Methylglyoxal degradation in Sphingomonas parapaucimobilis NBRC 15100

Class: Secondary metabolite metabolism. Proteins placed by automatic annotation (unreviewed entries).

Sub-pathway: (R)-lactate from methylglyoxal
Step 1 of 2: lactoylglutathione lyase (EC 4.4.1.5). Genes: gloA (SP5_034_00490, A0A0A1W5Q7)
  (R)-S-lactoylglutathione = methylglyoxal + glutathione [RHEA:19069]
Step 2 of 2: hydroxyacylglutathione hydrolase (EC 3.1.2.6). Genes: gloB (SP5_016_00320, A0A0A1W3Y5)
  an S-(2-hydroxyacyl)glutathione + H2O = a 2-hydroxy carboxylate + glutathione + H(+) [RHEA:21864]
